Acetoin degradation in Alkalicoccus daliensis

Class: Ketone degradation. Proteins placed by automatic annotation (unreviewed entries).

Other members. Genes: SAMN04488053_10212 (A0A1H0C9C9)
